Organism: Allochromatium vinosum DSM 180. Proteins placed by automatic annotation (unreviewed entries).

Sub-pathway: GMP from XMP (L-Gln route)
Step 1 of 1: GMP synthase (glutamine-hydrolyzing) (EC 6.3.5.2). Genes: guaA (Alvin_2707, D3RQ05)
  XMP + L-glutamine + ATP + H2O = GMP + L-glutamate + AMP + diphosphate + 2 H(+) [RHEA:11680]

Pathway: GMP biosynthesis (purine metabolism) in Allochromatium vinosum DSM 180.
